Naphthalene degradation - Streptomyces formicae
KEGG pathway sfk00626
Organism: Streptomyces formicae (Prokaryotes > Bacteria > Actinomycetota > Streptomyces)
Derived from the reference map by orthology, which does not show that the pathway is active here.
Class: Metabolism > Xenobiotics biodegradation and metabolism

[Reactions]
  1-Hydroxymethylnaphthalene => 1-Naphthaldehyde. 1-Hydroxymethylnaphthalene + NAD+ <=> 1-Naphthaldehyde + NADH + H+ (R06917, EC 1.1.1.1). Catalysed by S-(hydroxymethyl)glutathione dehydrogenase / alcohol dehydrogenase: KY5_1574c, KY5_2365c; acetaldehyde dehydrogenase / alcohol dehydrogenase: KY5_1622c; alcohol dehydrogenase, propanol-preferring: KY5_0916c.
  (2-Naphthyl)methanol => 2-Naphthaldehyde. (2-Naphthyl)methanol + NAD+ <=> 2-Naphthaldehyde + NADH + H+ (R06927, EC 1.1.1.1). Catalysed by S-(hydroxymethyl)glutathione dehydrogenase / alcohol dehydrogenase: KY5_1574c, KY5_2365c; acetaldehyde dehydrogenase / alcohol dehydrogenase: KY5_1622c; alcohol dehydrogenase, propanol-preferring: KY5_0916c.
